Organism: Magnolia biondii
Source: MapMan bin assignment (PLAZA 5.0)

Genes assigned to this bin (2):
- MBI05_g34498_MAGBIO
- MBI19_g27177_MAGBIO

MapMan bin: Protein modification > targeting peptide maturation > mitochondrion > IMP inner mitochondrial membrane signal peptidase heterodimer > component IMP2
Identifier: 18.11.2.1.2
Parent bin: Protein modification > targeting peptide maturation > mitochondrion > IMP inner mitochondrial membrane signal peptidase heterodimer
